EMBL GEMs Terrimicrobium sacchariphilum NM 5: Aromatic Compound degradation
Organism: Terrimicrobium sacchariphilum NM 5
3 reactions and 2 genes.
The model file names no subsystems; reactions are grouped by the subsystem or pathway that their identifiers have in BiGG, VMH, KEGG or MetaCyc, so a group may be only a fragment of its pathway.

1. Benzyl alcohol dehydrogenase (BZALDH), EC 1.1.1.90
   NAD+ + Benzyl alcohol <-> H+ + NADH + Benzaldehyde  (cytosol)
   Genes: WP_075080014.1

2. Benzaldehyde dehydrogenase (BZDH), EC 1.2.1.29
   H2O + NAD+ + Benzaldehyde -> 2 H+ + NADH + Benzoate  (cytosol)
   Genes: WP_075080398.1

3. VNDH 2 (VNDH_2), EC 1.2.1.64
   H2O + NAD+ + 4-Hydroxybenzaldehyde -> 4-Hydroxybenzoate + 2 H+ + NADH  (cytosol)
   Genes: WP_075080398.1

Genes: WP_075080014.1, WP_075080398.1